Ubiquinone and other terpenoid-quinone biosynthesis - Ensifer canadensis
KEGG pathway ecaa00130
Organism: Ensifer canadensis (Prokaryotes > Bacteria > Alphaproteobacteria > Ensifer)
The steps and any description are KEGG's general ones. This genome's genes are matched to them by orthology.
Class: Metabolism > Metabolism of cofactors and vitamins

Ubiquinone biosynthesis, O2-independent, prokaryotes, chorismate (+ polyprenyl-PP) => ubiquinol (module M00989, partly present):
1. Chorismate <=> 4-Hydroxybenzoate. Reaction R01302. No gene is listed for this step.
2. 4-Hydroxybenzoate + all-trans-Polyprenyl diphosphate => 4-Hydroxy-3-polyprenylbenzoate. all-trans-Polyprenyl diphosphate + 4-Hydroxybenzoate <=> 4-Hydroxy-3-polyprenylbenzoate + Diphosphate (R05000, EC 2.5.1.39). Catalysed by 4-hydroxybenzoate polyprenyltransferase: ubiA (J3R84_02545).
3. 4-Hydroxy-3-polyprenylbenzoate => 2-Polyprenylphenol. 2-Polyprenylphenol + CO2 <=> 4-Hydroxy-3-polyprenylbenzoate (R04985, EC 4.1.1.98). Catalysed by 4-hydroxy-3-polyprenylbenzoate decarboxylase: J3R84_34680; flavin prenyltransferase: J3R84_34675, J3R84_35400, J3R84_36360.
4. 2-Polyprenylphenol => 2-Polyprenyl-6-hydroxyphenol. 2-Polyprenylphenol + Prephenate + Acceptor <=> 2-Polyprenyl-6-hydroxyphenol + Phenylpyruvate + CO2 + Reduced acceptor (R13439, EC 1.97.1.15). Catalysed by 2-(all-trans-polyprenyl)phenol 6-hydroxylase (prephenate) UbiU: J3R84_34690; 2-(all-trans-polyprenyl)phenol 6-hydroxylase (prephenate) UbiV: J3R84_34695.
5. 2-Polyprenyl-6-hydroxyphenol => 2-Polyprenyl-6-methoxyphenol. 2-Polyprenyl-6-hydroxyphenol + S-Adenosyl-L-methionine <=> 2-Polyprenyl-6-methoxyphenol + S-Adenosyl-L-homocysteine (R08769, EC 2.1.1.222). Catalysed by 2-polyprenyl-6-hydroxyphenyl methylase / 3-demethylubiquinone-9 3-methyltransferase: ubiG (J3R84_14010).
6. 2-Polyprenyl-6-methoxyphenol => 2-Methoxy-6-all-trans-polyprenyl-1,4-benzoquinol. 2-Polyprenyl-6-methoxyphenol + Prephenate + Acceptor <=> 2-Methoxy-6-all-trans-polyprenyl-1,4-benzoquinol + Phenylpyruvate + CO2 + Reduced acceptor (R13440, EC 1.97.1.15). Catalysed by 2-(all-trans-polyprenyl)phenol 6-hydroxylase (prephenate) UbiU: J3R84_34690; 2-(all-trans-polyprenyl)phenol 6-hydroxylase (prephenate) UbiV: J3R84_34695.
7. 2-Methoxy-6-all-trans-polyprenyl-1,4-benzoquinol => 5-Methoxy-2-methyl-3-(all-trans-polyprenyl)benzene-1,4-diol. S-Adenosyl-L-methionine + 2-Methoxy-6-all-trans-polyprenyl-1,4-benzoquinol <=> S-Adenosyl-L-homocysteine + 5-Methoxy-2-methyl-3-(all-trans-polyprenyl)benzene-1,4-diol (R09737, EC 2.1.1.201). Catalysed by demethylmenaquinone methyltransferase / 2-methoxy-6-polyprenyl-1,4-benzoquinol methylase: ubiE (J3R84_19565).
8. 5-Methoxy-2-methyl-3-(all-trans-polyprenyl)benzene-1,4-diol => 3-Demethylubiquinol. 5-Methoxy-2-methyl-3-(all-trans-polyprenyl)benzene-1,4-diol + Prephenate + Acceptor <=> 3-Demethylubiquinol + Phenylpyruvate + CO2 + Reduced acceptor (R13441, EC 1.97.1.15). Catalysed by 2-(all-trans-polyprenyl)phenol 6-hydroxylase (prephenate) UbiU: J3R84_34690; 2-(all-trans-polyprenyl)phenol 6-hydroxylase (prephenate) UbiV: J3R84_34695.
9. 3-Demethylubiquinol => Ubiquinol. S-Adenosyl-L-methionine + 3-Demethylubiquinol <=> S-Adenosyl-L-homocysteine + Ubiquinol (R12657, EC 2.1.1.64). Catalysed by 2-polyprenyl-6-hydroxyphenyl methylase / 3-demethylubiquinone-9 3-methyltransferase: ubiG.

Further reactions:
Demethylmenaquinol => Menaquinol. Demethylmenaquinol + S-Adenosyl-L-methionine <=> Menaquinol + S-Adenosyl-L-homocysteine (R09736, EC 2.1.1.163). Catalysed by demethylmenaquinone methyltransferase / 2-methoxy-6-polyprenyl-1,4-benzoquinol methylase: ubiE.
2-Polyprenyl-6-methoxyphenol => 2-Methoxy-6-all-trans-polyprenyl-1,4-benzoquinol. 2-Polyprenyl-6-methoxyphenol + Oxygen <=> 2-Methoxy-6-all-trans-polyprenyl-1,4-benzoquinol + H2O (R12658, EC 1.14.13.-). Catalysed by 2-octaprenyl-6-methoxyphenol hydroxylase: J3R84_06835, J3R84_16925.
Phylloquinone => Phylloquinol. Phylloquinone + NADH + H+ <=> Phylloquinol + NAD+ (R03816, EC 1.6.5.2). Catalysed by NAD(P)H dehydrogenase (quinone): J3R84_23340; NAD(P)H dehydrogenase (quinone): J3R84_03065, wrbA (J3R84_03250), wrbA (J3R84_07000), wrbA (J3R84_25785); NAD(P)H dehydrogenase (quinone): J3R84_10165.
Menaquinone => Menaquinol. Menaquinone + H+ + NADH <=> Menaquinol + NAD+ (R02964, EC 1.6.5.2). Catalysed by NAD(P)H dehydrogenase (quinone): J3R84_23340; NAD(P)H dehydrogenase (quinone): J3R84_03065, wrbA; NAD(P)H dehydrogenase (quinone): J3R84_10165.
3-(4-Hydroxyphenyl)pyruvate => Homogentisate. 3-(4-Hydroxyphenyl)pyruvate + Oxygen <=> Homogentisate + CO2 (R02521, EC 1.13.11.27). Catalysed by 4-hydroxyphenylpyruvate dioxygenase: hppD (J3R84_15850).
2-Polyprenyl-6-methoxyphenol + Oxygen <=> 2-Polyprenyl-6-methoxy-1,4-benzoquinone + H2O (R08773, EC 1.14.13.-). Catalysed by 2-octaprenyl-6-methoxyphenol hydroxylase: J3R84_06835, J3R84_16925.
2-Polyprenyl-6-methoxy-1,4-benzoquinone + S-Adenosyl-L-methionine <=> 2-Polyprenyl-3-methyl-6-methoxy-1,4-benzoquinone + S-Adenosyl-L-homocysteine (R08774). Catalysed by demethylmenaquinone methyltransferase / 2-methoxy-6-polyprenyl-1,4-benzoquinol methylase: ubiE.

Other genes on the map:
J3R84_34685: SCP2 sterol-binding domain-containing protein [K24843]
